One subsystem of AGORA2 Neisseria meningitidis ATCC 13091, a genome-scale metabolic model of Neisseria meningitidis ATCC 13091, version 2.01: 4 reactions and 3 genes.
Reactions are grouped by the subsystem they have in other AGORA2 strains.

- crotonoyl-CoA(4-) + H+ + NADH <=> Butanoyl-CoA + NAD+ in the cytoplasm. acyl-CoA dehydrogenase (butanoyl-CoA) (EC 1.3.8.1), encoded by HMPREF0602_RS108925.
- R R 2 3 Butanediol + NAD+ <=> (R)-Acetoin + H+ + NADH in the cytoplasm. R R butanediol dehydrogenase (EC 1.1.1.4), encoded by HMPREF0602_RS107250.
- (S,S)-2,3-Butanediol + NAD+ <=> (S)-Acetoin + H+ + NADH in the cytoplasm. (S,S)-Butane-2,3-diol:NAD+ oxidoreductase (EC 1.1.1.76), encoded by HMPREF0602_RS107250.
- H2O + NAD+ + Succinic semialdehyde <=> 2 H+ + NADH + Succinate in the cytoplasm. succinate-semialdehyde dehydrogenase (NAD), reversible (EC 1.2.1.16, 1.2.1.24), encoded by HMPREF0602_RS110365.

Subsystem: Butanoate metabolism